One subsystem of AGORA2 Bacillus megaterium WSH 002, a genome-scale metabolic model of Bacillus megaterium WSH 002, version 2.01: 219 reactions and 246 genes (part 1 of 2).

- 1,2-Diacyl-sn-glycerol (dioctadecanoyl, n-C18:0) [extracellular space] -> 1,2-Diacyl-sn-glycerol (dioctadecanoyl, n-C18:0) [cytosol]. 1,2 diacylglycerol transport (extracellular to cytoplasm, n-C18:0), no gene assigned.
- 3-Hydroxyphenylacetate [extracellular space] + H+ [extracellular space] <-> 3-Hydroxyphenylacetate [cytosol] + H+ [cytosol]. 3-Hydroxyphenylacetate transport in via proton symport reversible, no gene assigned.
- (3,4-dihydroxyphenyl)acetate [extracellular space] + H+ [extracellular space] <-> (3,4-dihydroxyphenyl)acetate [cytosol] + H+ [cytosol]. (3,4-dihydroxyphenyl)acetate transport in via proton symport reversible, no gene assigned.
- 5-Fluorouracil [extracellular space] <-> 5-Fluorouracil [cytosol]. 5-Fluorouracil transport via Faciliated Diffusion, no gene assigned.
- 5-Methylthioadenosine [extracellular space] <-> 5-Methylthioadenosine [cytosol]. Transport of 5-S-Methyl-5-Thioadenosine, no gene assigned.
- 4-Aminobutanoate [extracellular space] + H+ [extracellular space] <-> 4-Aminobutanoate [cytosol] + H+ [cytosol]. Transport of 4-Aminobutyrate  via Proton Symport, Reversible, encoded by BMWSH_RS07150 or BMWSH_RS00885 or BMWSH_RS21305.
- Acetoacetate [extracellular space] + H+ [extracellular space] <-> Acetoacetate [cytosol] + H+ [cytosol]. Acetoacetate Transport via Proton Symport, encoded by BMWSH_RS11635.
- N-acetyl-D-glucosamine [extracellular space] + H+ [extracellular space] -> N-acetyl-D-glucosamine [cytosol] + H+ [cytosol]. N-acetylglucosamine transport via proton symport irreversible, no gene assigned.
- N-acetyl-D-glucosamine [extracellular space] + Phosphoenolpyruvate [cytosol] -> N-acetyl-D-glucosamine 6-phosphate(2-) [cytosol] + Pyruvate [cytosol]. N-Acetyl-D-glucosamine transport via PEP:Pyr PTS (EC 2.7.1.69), encoded by (BMWSH_RS07870 or BMWSH_RS19295) and (BMWSH_RS19295 or BMWSH_RS07870) and unknown gene and BMWSH_RS18685.
- Acetate [extracellular space] <-> Acetate [cytosol]. acetate transporter, no gene assigned.
- Adenosine [extracellular space] + H+ [extracellular space] <-> Adenosine [cytosol] + H+ [cytosol]. Adenosine Transport Cnt3, encoded by BMWSH_RS08115 or BMWSH_RS11750 or BMWSH_RS20995.
- Adenosylcobalamin [extracellular space] + ATP [cytosol] + H2O [cytosol] -> Adenosylcobalamin [cytosol] + ADP [cytosol] + H+ [cytosol] + phosphate [cytosol]. Adenosylcobalamin transport via ABC system, encoded by 1006007.3.2316_56.peg or 1006007.3.2853_55.peg or 1006007.3.3365_54.peg or 1006007.3.3366_55.peg.
- 2-Oxoglutarate [extracellular space] + H+ [extracellular space] <-> 2-Oxoglutarate [cytosol] + H+ [cytosol]. 2-oxoglutarate reversible transport via symport, encoded by BMWSH_RS00190 or BMWSH_RS22665.
- L-alanyl-L-aspartate [extracellular space] + ATP [cytosol] + H2O [cytosol] -> ADP [cytosol] + L-alanyl-L-aspartate [cytosol] + H+ [cytosol] + phosphate [cytosol]. L-alanyl-L-aspartate transport via ABC system, encoded by (BMWSH_RS16335 or BMWSH_RS17855 or BMWSH_RS21635 or BMWSH_RS21585) or (BMWSH_RS21595 or BMWSH_RS21620) or (BMWSH_RS17875 or BMWSH_RS21640 or BMWSH_RS21590 or BMWSH_RS16340) or (BMWSH_RS21605 or BMWSH_RS11475 or BMWSH_RS22575 or BMWSH_RS07070 or BMWSH_RS17870 or BMWSH_RS21630).
- L-alanyl-L-glutamine [extracellular space] + ATP [cytosol] + H2O [cytosol] -> ADP [cytosol] + L-alanyl-L-glutamine [cytosol] + H+ [cytosol] + phosphate [cytosol]. L-alanyl-L-glutamine transport via ABC system, encoded by (BMWSH_RS21585 or BMWSH_RS21635 or BMWSH_RS17855 or BMWSH_RS16335) or (BMWSH_RS21620 or BMWSH_RS21595) or (BMWSH_RS17875 or BMWSH_RS21640 or BMWSH_RS21590 or BMWSH_RS16340) or (BMWSH_RS21630 or BMWSH_RS17870 or BMWSH_RS07070 or BMWSH_RS22575 or BMWSH_RS11475 or BMWSH_RS21605).
- L-alanyl-L-glutamate [extracellular space] + ATP [cytosol] + H2O [cytosol] -> ADP [cytosol] + L-alanyl-L-glutamate [cytosol] + H+ [cytosol] + phosphate [cytosol]. L-alanyl-L-glutamate transport via ABC system, encoded by (BMWSH_RS16335 or BMWSH_RS21585 or BMWSH_RS21635 or BMWSH_RS17855) or (BMWSH_RS21595 or BMWSH_RS21620) or (BMWSH_RS16340 or BMWSH_RS21590 or BMWSH_RS21640 or BMWSH_RS17875) or (BMWSH_RS21630 or BMWSH_RS22575 or BMWSH_RS11475 or BMWSH_RS21605 or BMWSH_RS07070 or BMWSH_RS17870).
- L-alanylglycine [extracellular space] + ATP [cytosol] + H2O [cytosol] -> ADP [cytosol] + L-alanylglycine [cytosol] + H+ [cytosol] + phosphate [cytosol]. L-alanylglycine transport via ABC system, encoded by (BMWSH_RS21585 or BMWSH_RS21635 or BMWSH_RS17855 or BMWSH_RS16335) or (BMWSH_RS21620 or BMWSH_RS21595) or (BMWSH_RS21640 or BMWSH_RS16340 or BMWSH_RS21590 or BMWSH_RS17875) or (BMWSH_RS21630 or BMWSH_RS17870 or BMWSH_RS07070 or BMWSH_RS11475 or BMWSH_RS21605 or BMWSH_RS22575).
- L-alanyl-L-histidine [extracellular space] + ATP [cytosol] + H2O [cytosol] -> ADP [cytosol] + L-alanyl-L-histidine [cytosol] + H+ [cytosol] + phosphate [cytosol]. L-alanyl-L-histidine transport via ABC system, encoded by (BMWSH_RS17855 or BMWSH_RS21585 or BMWSH_RS21635 or BMWSH_RS16335) or (BMWSH_RS21620 or BMWSH_RS21595) or (BMWSH_RS16340 or BMWSH_RS21590 or BMWSH_RS21640 or BMWSH_RS17875) or (BMWSH_RS21630 or BMWSH_RS22575 or BMWSH_RS21605 or BMWSH_RS11475 or BMWSH_RS07070 or BMWSH_RS17870).
- L-alanyl-L-leucine [extracellular space] + ATP [cytosol] + H2O [cytosol] -> ADP [cytosol] + L-alanyl-L-leucine [cytosol] + H+ [cytosol] + phosphate [cytosol]. L-alanyl-L-leucine transport via ABC system, encoded by (BMWSH_RS21585 or BMWSH_RS21635 or BMWSH_RS17855 or BMWSH_RS16335) or (BMWSH_RS21620 or BMWSH_RS21595) or (BMWSH_RS17875 or BMWSH_RS21640 or BMWSH_RS21590 or BMWSH_RS16340) or (BMWSH_RS21630 or BMWSH_RS11475 or BMWSH_RS21605 or BMWSH_RS22575 or BMWSH_RS17870 or BMWSH_RS07070).
- L-alanine [extracellular space] <-> L-alanine [cytosol]. Transport of Alanine via Pat4, encoded by 1006007.3.1337.peg or 1006007.3.4929.peg.
- L-alanyl-L-threonine [extracellular space] + ATP [cytosol] + H2O [cytosol] -> ADP [cytosol] + L-alanyl-L-threonine [cytosol] + H+ [cytosol] + phosphate [cytosol]. L-alanyl-L-threonine transport via ABC system, encoded by (BMWSH_RS16335 or BMWSH_RS17855 or BMWSH_RS21635 or BMWSH_RS21585) or (BMWSH_RS21620 or BMWSH_RS21595) or (BMWSH_RS16340 or BMWSH_RS21590 or BMWSH_RS21640 or BMWSH_RS17875) or (BMWSH_RS22575 or BMWSH_RS21605 or BMWSH_RS11475 or BMWSH_RS07070 or BMWSH_RS17870 or BMWSH_RS21630).
- L-alanine [extracellular space] + Sodium [extracellular space] -> L-alanine [cytosol] + Sodium [cytosol]. Alanine-Sodium Symporter, encoded by BMWSH_RS12725 or BMWSH_RS23440.
- Allantoin [extracellular space] + H+ [extracellular space] <-> Allantoin [cytosol] + H+ [cytosol]. Allatoin transport in via proton symport, encoded by BMWSH_RS09085.
- Arbutin [extracellular space] + Phosphoenolpyruvate [cytosol] -> Arbutin 6-phosphate [cytosol] + Pyruvate [cytosol]. arbutin transport via PEP:Pyr PTS, encoded by BMWSH_RS09095 and unknown gene and BMWSH_RS18685 and BMWSH_RS09095 and BMWSH_RS09095.
- L-arabinose [extracellular space] + ATP [cytosol] + H2O [cytosol] -> ADP [cytosol] + L-arabinose [cytosol] + H+ [cytosol] + phosphate [cytosol]. L-arabinose transport via ABC system (EC 3.6.3.17), encoded by ((BMWSH_RS11885 or BMWSH_RS11650) and (BMWSH_RS22110 or BMWSH_RS11655 or BMWSH_RS11875) and (BMWSH_RS11645 or BMWSH_RS11880)) or (BMWSH_RS18025 or BMWSH_RS22320).
- L-arabinose [extracellular space] + H+ [extracellular space] <-> L-arabinose [cytosol] + H+ [cytosol]. L-arabinose transport via proton symport, encoded by BMWSH_RS00225 or BMWSH_RS08245.
- L-arginine [extracellular space] + H+ [extracellular space] -> L-arginine [cytosol] + H+ [cytosol]. L arginine transport in via proton symport, encoded by BMWSH_RS20990 or BMWSH_RS06795.
- L-arginine [extracellular space] + Ornithine [cytosol] <-> L-arginine [cytosol] + Ornithine [extracellular space]. Y+Lat2 Utilized Transport, encoded by 1006007.3.3684.peg or 1006007.3.4625.peg.
- Arsenobetaine [extracellular space] + ATP [cytosol] + H2O [cytosol] -> ADP [cytosol] + Arsenobetaine [cytosol] + H+ [cytosol] + phosphate [cytosol]. arsenobetaine transport in via ABC system, encoded by BMWSH_RS20825 and (BMWSH_RS06675 or BMWSH_RS17575 or BMWSH_RS20820) and BMWSH_RS20815.
- Arsenobetaine [extracellular space] + H+ [extracellular space] <-> Arsenobetaine [cytosol] + H+ [cytosol]. arsenobetaine transport in via proton symport, encoded by BMWSH_RS18455.
- arsenite [extracellular space] <-> arsenite [cytosol]. arsenite transport via diffusion, encoded by BMWSH_RS16655 or BMWSH_RS15965 or BMWSH_RS19815.
- arsenate [extracellular space] <-> arsenate [cytosol]. Arsenate transport via permease, encoded by BMWSH_RS19815 or BMWSH_RS15965 or BMWSH_RS16655.
- L-aspartate [extracellular space] + 2 H+ [extracellular space] -> L-aspartate [cytosol] + 2 H+ [cytosol]. Aspartate transport via proton symport (2 H) irreversible, encoded by BMWSH_RS20960.
- L-aspartate [extracellular space] + H+ [extracellular space] <-> L-aspartate [cytosol] + H+ [cytosol]. L-aspartate reversible transport via proton symport, encoded by BMWSH_RS09315 and unknown gene.
- (R)-3-hydroxybutyrate [extracellular space] <-> (R)-3-hydroxybutyrate [cytosol]. Transport of (R)-3-hydroxybutanoate [extraorganism-cytosol](passive), encoded by BMWSH_RS12440 or BMWSH_RS02160 or BMWSH_RS14030.
- ATP [cytosol] + Biotin [extracellular space] + H2O [cytosol] -> ADP [cytosol] + Biotin [cytosol] + H+ [cytosol] + phosphate [cytosol]. Biotin transport via ABC system, encoded by 1006007.3.2797_16.peg or 1006007.3.4503_16.peg or 1006007.3.4788_16.peg.
- ATP [cytosol] + butanesulfonate [extracellular space] + H2O [cytosol] -> ADP [cytosol] + butanesulfonate [cytosol] + H+ [cytosol] + phosphate [cytosol]. butanesulfonate transport via ABC system, encoded by (BMWSH_RS08410 or BMWSH_RS02820) and (BMWSH_RS08395 or BMWSH_RS02815) and (BMWSH_RS08390 or BMWSH_RS02825).
- Butyrate [extracellular space] + H+ [extracellular space] <-> Butyrate [cytosol] + H+ [cytosol]. Butyrate Transport via Proton Symport, Reversible, encoded by BMWSH_RS11635.
- Benzamide [extracellular space] + H+ [extracellular space] <-> Benzamide [cytosol] + H+ [cytosol]. Benzamide transport via proton symport, no gene assigned.
- benzoate [cytosol] -> benzoate [extracellular space]. beta-glucuronidase reaction product export Benzoate, no gene assigned.
- calcium(2+) [extracellular space] + H+ [cytosol] -> calcium(2+) [cytosol] + H+ [extracellular space]. Calcium transport via proton antiport, irreversible, encoded by BMWSH_RS16925 or BMWSH_RS23195.
- ATP [cytosol] + Cob(I)alamin [extracellular space] + H2O [cytosol] -> ADP [cytosol] + Cob(I)alamin [cytosol] + H+ [cytosol] + phosphate [cytosol]. Cob(1)alamin transport via ABC system (EC 3.6.3.33), encoded by unknown genes and BMWSH_RS10975 and (BMWSH_RS15765 or BMWSH_RS13425).
- ATP [cytosol] + Cob(II)alamin [extracellular space] + H2O [cytosol] -> ADP [cytosol] + Cob(II)alamin [cytosol] + H+ [cytosol] + phosphate [cytosol]. Cob(II)alamin transport via ABC system, encoded by (BMWSH_RS15765 or BMWSH_RS13425) and unknown gene and BMWSH_RS10975.
- ATP [cytosol] + Cadmium [cytosol] + H2O [cytosol] -> ADP [cytosol] + Cadmium [extracellular space] + H+ [cytosol] + phosphate [cytosol]. cadmium transport out via ABC system (EC 3.6.3.3, 3.6.3.46), encoded by BMWSH_RS16480 or BMWSH_RS16025.
- Cadmium [cytosol] + H+ [extracellular space] + potassium [extracellular space] <-> Cadmium [extracellular space] + H+ [cytosol] + potassium [cytosol]. cadmium transport out via antiport, reversible, encoded by BMWSH_RS23225.
- potassium [extracellular space] <-> potassium [cytosol]. potassium transport via uniport reversible (facilitated diffusion), no gene assigned.
- H+ [extracellular space] + potassium [cytosol] -> H+ [cytosol] + potassium [extracellular space]. potassium proton antiporter irreversible, encoded by (BMWSH_RS19025 or BMWSH_RS06775) or (BMWSH_RS06770 or BMWSH_RS18510).
- ATP [cytosol] + H2O [cytosol] + potassium [extracellular space] -> ADP [cytosol] + H+ [extracellular space] + potassium [cytosol] + phosphate [cytosol]. H+/K+ Gastric/Non-Gastric P-ATPase And ABC ATPase (EC 3.6.3.10, 3.6.3.12), encoded by BMWSH_RS10535 or BMWSH_RS10530 or BMWSH_RS10540.
- H+ [extracellular space] + potassium [extracellular space] + Zinc [cytosol] <-> H+ [cytosol] + potassium [cytosol] + Zinc [extracellular space]. Zinc transport out via antiport, encoded by BMWSH_RS23225.
- ATP [cytosol] + H2O [cytosol] + Zinc [extracellular space] -> ADP [cytosol] + H+ [cytosol] + phosphate [cytosol] + Zinc [cytosol]. zinc transport via ABC system (EC 3.6.3.5), encoded by BMWSH_RS02030 and BMWSH_RS03725 and BMWSH_RS03720.
- cellobiose [extracellular space] + Phosphoenolpyruvate [cytosol] -> 6-Phospho-beta-D-glucosyl-(1,4)-D-glucose [cytosol] + Pyruvate [cytosol]. cellobiose transport via PEPPyr PTS, encoded by ((BMWSH_RS16865 or BMWSH_RS21275) and (BMWSH_RS20065 or BMWSH_RS16880 or BMWSH_RS21270)) or (BMWSH_RS21280 or BMWSH_RS16875).
- ATP [cytosol] + L-cysteinylglycine [extracellular space] + H2O [cytosol] -> ADP [cytosol] + L-cysteinylglycine [cytosol] + H+ [cytosol] + phosphate [cytosol]. L-cysteinylglycine transport via ABC system, encoded by (BMWSH_RS21635 or BMWSH_RS21585 or BMWSH_RS17855 or BMWSH_RS16335) or (BMWSH_RS21595 or BMWSH_RS21620) or (BMWSH_RS17875 or BMWSH_RS21640 or BMWSH_RS21590 or BMWSH_RS16340) or (BMWSH_RS21630 or BMWSH_RS11475 or BMWSH_RS21605 or BMWSH_RS22575 or BMWSH_RS07070 or BMWSH_RS17870).
- Citrate [extracellular space] + H+ [extracellular space] -> Citrate [cytosol] + H+ [cytosol]. citrate transport in via proton symport, no gene assigned.
- CO2 [extracellular space] <-> CO2 [cytosol]. CO2 Transporter via Diffusion, no gene assigned.
- Co2+ [cytosol] <-> Co2+ [extracellular space]. cobalt transport in/out via permease (no H+), encoded by BMWSH_RS23420 or BMWSH_RS11205 or BMWSH_RS08480 or BMWSH_RS19345.
- cytosine [extracellular space] + H+ [extracellular space] -> cytosine [cytosol] + H+ [cytosol]. cytosine transport in via proton symport, encoded by BMWSH_RS09085.
- ATP [cytosol] + crotonobetaine [extracellular space] + H2O [cytosol] -> ADP [cytosol] + crotonobetaine [cytosol] + H+ [cytosol] + phosphate [cytosol]. Crotono-betaine ABC transport, encoded by BMWSH_RS20825 and BMWSH_RS20815 and (BMWSH_RS17575 or BMWSH_RS06675 or BMWSH_RS20820).
- Cytidine [extracellular space] + H+ [extracellular space] <-> Cytidine [cytosol] + H+ [cytosol]. Cytidine Transport in via Proton Symport, Reversible, encoded by BMWSH_RS08115 or BMWSH_RS20995 or BMWSH_RS11750.
- 2-deoxyadenosine [extracellular space] + H+ [extracellular space] <-> 2-deoxyadenosine [cytosol] + H+ [cytosol]. deoxyadenosine transport in via proton symport reversible, encoded by (BMWSH_RS08115 or BMWSH_RS20995 or BMWSH_RS11750) and unknown gene.
- D-alanine [extracellular space] + H+ [extracellular space] <-> D-alanine [cytosol] + H+ [cytosol]. D-Alanine Transport via Proton Symport, encoded by BMWSH_RS23160 or (BMWSH_RS23160 and unknown gene).
- Deoxycytidine [extracellular space] + H+ [extracellular space] <-> Deoxycytidine [cytosol] + H+ [cytosol]. deoxycytidine transport in via proton symport reversible, encoded by BMWSH_RS08115 or BMWSH_RS11750 or BMWSH_RS20995.
- ATP [cytosol] + Gemcitabine [extracellular space] + H2O [cytosol] -> ADP [cytosol] + Gemcitabine [cytosol] + H+ [cytosol] + phosphate [cytosol]. Gemcitabine (2,2-difluorodeoxycytidine) Purine nucleoside ABC transporter, no gene assigned.
- 2,2-Difluorodeoxyuridine [cytosol] -> 2,2-Difluorodeoxyuridine [extracellular space]. 2,2-Difluorodeoxyuridine export, no gene assigned.
- Deoxyguanosine [extracellular space] + H+ [extracellular space] -> Deoxyguanosine [cytosol] + H+ [cytosol]. deoxyguanosine transport in via proton symport, encoded by BMWSH_RS08115 or BMWSH_RS11750 or BMWSH_RS20995.
- Deoxyinosine [extracellular space] + H+ [extracellular space] -> Deoxyinosine [cytosol] + H+ [cytosol]. deoxyinosine transport in via proton symport, encoded by BMWSH_RS08115 or BMWSH_RS11750 or BMWSH_RS20995.
- ATP [cytosol] + 2-deoxy-D-ribose [extracellular space] + H2O [cytosol] -> ADP [cytosol] + 2-deoxy-D-ribose [cytosol] + H+ [cytosol] + phosphate [cytosol]. Deoxyribose transport via ABC system, encoded by (BMWSH_RS20500 or BMWSH_RS18920) and BMWSH_RS20505 and (BMWSH_RS18915 or BMWSH_RS20495) and BMWSH_RS20490.
- H+ [extracellular space] + D-serine [extracellular space] <-> H+ [cytosol] + D-serine [cytosol]. d_Serine transport via proton symport, encoded by BMWSH_RS23160.
- Deoxyuridine [extracellular space] + H+ [extracellular space] -> Deoxyuridine [cytosol] + H+ [cytosol]. deoxyuridine transport in via proton symport, encoded by BMWSH_RS11750 or BMWSH_RS20995 or BMWSH_RS08115.
- ATP [cytosol] + ethanesulfonate [extracellular space] + H2O [cytosol] -> ADP [cytosol] + ethanesulfonate [cytosol] + H+ [cytosol] + phosphate [cytosol]. ethanesulfonate transport via ABC system, encoded by (BMWSH_RS02820 or BMWSH_RS08410) and (BMWSH_RS08395 or BMWSH_RS02815) and (BMWSH_RS02825 or BMWSH_RS08390).
- 5-Fluorocytosine [extracellular space] <-> 5-Fluorocytosine [cytosol]. 5-fluorocytosine transport via Faciliated Diffusion, no gene assigned.
- ATP [cytosol] + Fe2+ [extracellular space] + H2O [cytosol] -> ADP [cytosol] + Fe2+ [cytosol] + H+ [cytosol] + phosphate [cytosol]. iron (II) transport via ABC system, encoded by BMWSH_RS20630 or BMWSH_RS08195 or BMWSH_RS08190.
- ATP [cytosol] + Fe3+ [extracellular space] + H2O [cytosol] -> ADP [cytosol] + Fe3+ [cytosol] + H+ [cytosol] + phosphate [cytosol]. iron (III) transport via ABC system (EC 3.6.3.30), no gene assigned.
- ATP [cytosol] + Ferrichrome [extracellular space] + H2O [cytosol] -> ADP [cytosol] + Ferrichrome [cytosol] + H+ [cytosol] + phosphate [cytosol]. Ferrichrome transport via ABC module, encoded by (BMWSH_RS09810 and (BMWSH_RS09795 or BMWSH_RS09800) and unknown genes and BMWSH_RS17655) or (BMWSH_RS17815 and BMWSH_RS17810) or (BMWSH_RS17820 or BMWSH_RS20745).
- ATP [cytosol] + Folate [cytosol] + H2O [cytosol] -> ADP [cytosol] + Folate [extracellular space] + H+ [cytosol] + phosphate [cytosol]. Folate Transport by ABCa11, encoded by 1006007.3.5165_26.peg or 1006007.3.5166_27.peg or 1006007.3.5167_27.peg.
- Formate [extracellular space] + H+ [extracellular space] <-> Formate [cytosol] + H+ [cytosol]. formate transport in via proton symport, encoded by BMWSH_RS19395 or BMWSH_RS13320.
- D-Fructose [extracellular space] + Phosphoenolpyruvate [cytosol] -> D-Fructose 1-phosphate [cytosol] + Pyruvate [cytosol]. D-fructose transport via PEP:Pyr PTS, encoded by BMWSH_RS18685 and BMWSH_RS17360 and BMWSH_RS17370 and unknown genes.
- D-Galactonate [extracellular space] + H+ [extracellular space] <-> D-Galactonate [cytosol] + H+ [cytosol]. D-galactonate transport via proton symport, reversible, encoded by BMWSH_RS20275.
- galactitol [extracellular space] + Phosphoenolpyruvate [cytosol] -> Galactitol 1-phosphate [cytosol] + Pyruvate [cytosol]. Galactitol transport via PEP:Pyr PTS, encoded by BMWSH_RS18685 and unknown genes.
- ATP [cytosol] + D-Galactose [extracellular space] + H2O [cytosol] -> ADP [cytosol] + D-Galactose [cytosol] + H+ [cytosol] + phosphate [cytosol]. D-galactose transport via ABC system (EC 3.6.3.17), no gene assigned.
- D-Galactose [extracellular space] <-> D-Galactose [cytosol]. Galactose Transport (Uniport), no gene assigned.
- D-Galactose [extracellular space] + 2 H+ [extracellular space] -> D-Galactose [cytosol] + 2 H+ [cytosol]. D-Galactose Transport via Proton Symport, encoded by BMWSH_RS08245 or BMWSH_RS00225.
- D-Glucosamine [extracellular space] + Phosphoenolpyruvate [cytosol] -> D-Glucosamine 6-phosphate [cytosol] + Pyruvate [cytosol]. D-glucosamine transport via PEP:Pyr PTS, encoded by unknown gene and BMWSH_RS18685.
- ATP [cytosol] + gamma-butyrobetaine [extracellular space] + H2O [cytosol] -> ADP [cytosol] + gamma-butyrobetaine [cytosol] + H+ [cytosol] + phosphate [cytosol]. gbbtn[c] ABC transport, encoded by BMWSH_RS20815 and (BMWSH_RS06675 or BMWSH_RS17575 or BMWSH_RS20820) and BMWSH_RS20825.
- glycolaldehyde [extracellular space] <-> glycolaldehyde [cytosol]. Glycoaldehydye reversible transport, no gene assigned.
- ATP [cytosol] + D-glucose [extracellular space] + H2O [cytosol] -> ADP [cytosol] + D-glucose [cytosol] + H+ [cytosol] + phosphate [cytosol]. D-glucose transport via ABC system (EC 3.6.3.17), encoded by ((BMWSH_RS22110 or BMWSH_RS11655 or BMWSH_RS11875) and (BMWSH_RS11650 or BMWSH_RS11885) and (BMWSH_RS11645 or BMWSH_RS11880)) or (BMWSH_RS18025 or BMWSH_RS22320).
- D-glucose [extracellular space] + Phosphoenolpyruvate [cytosol] -> D-Glucose 6-phosphate [cytosol] + Pyruvate [cytosol]. D-glucose transport via PEP:Pyr PTS, encoded by ((BMWSH_RS18695 or BMWSH_RS06235) and BMWSH_RS18695 and BMWSH_RS18695) or (unknown gene and (BMWSH_RS06235 or BMWSH_RS18695) and BMWSH_RS18695 and BMWSH_RS18695 and BMWSH_RS18685) or (BMWSH_RS00315 and BMWSH_RS00315).
- D-glucose [extracellular space] + H+ [extracellular space] -> D-glucose [cytosol] + H+ [cytosol]. D-glucose transport in via proton symport, encoded by BMWSH_RS13790.
- L-glutamine [extracellular space] + Sodium [extracellular space] -> L-glutamine [cytosol] + Sodium [cytosol]. Transport of L-Glutamine  via Sodium Symport, Reversible, encoded by BMWSH_RS06405 or BMWSH_RS21100.
- L-glutamate [extracellular space] + H+ [extracellular space] <-> L-glutamate [cytosol] + H+ [cytosol]. L-glutamate transport via proton symport, reversible, encoded by BMWSH_RS19850 or BMWSH_RS22850 or BMWSH_RS06120 or BMWSH_RS09315 or BMWSH_RS12575.
- ATP [cytosol] + Glycyl-L-asparagine [extracellular space] + H2O [cytosol] -> ADP [cytosol] + Glycyl-L-asparagine [cytosol] + H+ [cytosol] + phosphate [cytosol]. Glycyl-L-asparagine transport via ABC system, encoded by (BMWSH_RS16335 or BMWSH_RS21585 or BMWSH_RS21635 or BMWSH_RS17855) or (BMWSH_RS21620 or BMWSH_RS21595) or (BMWSH_RS17875 or BMWSH_RS21640 or BMWSH_RS16340 or BMWSH_RS21590) or (BMWSH_RS21630 or BMWSH_RS17870 or BMWSH_RS07070 or BMWSH_RS11475 or BMWSH_RS21605 or BMWSH_RS22575).
- ATP [cytosol] + Glycyl-L-aspartate [extracellular space] + H2O [cytosol] -> ADP [cytosol] + Glycyl-L-aspartate [cytosol] + H+ [cytosol] + phosphate [cytosol]. Glycyl-L-aspartate transport via ABC system, encoded by (BMWSH_RS17855 or BMWSH_RS21635 or BMWSH_RS21585 or BMWSH_RS16335) or (BMWSH_RS21620 or BMWSH_RS21595) or (BMWSH_RS17875 or BMWSH_RS21640 or BMWSH_RS16340 or BMWSH_RS21590) or (BMWSH_RS22575 or BMWSH_RS11475 or BMWSH_RS21605 or BMWSH_RS17870 or BMWSH_RS07070 or BMWSH_RS21630).
- ATP [cytosol] + glycine betaine [extracellular space] + H2O [cytosol] -> ADP [cytosol] + glycine betaine [cytosol] + H+ [cytosol] + phosphate [cytosol]. Glycine betaine transport via ABC system, encoded by ((BMWSH_RS20820 or BMWSH_RS06675 or BMWSH_RS17575) and BMWSH_RS20815 and BMWSH_RS20825) or BMWSH_RS06680 or (BMWSH_RS20820 or BMWSH_RS06675 or BMWSH_RS17575).
- glycine betaine [extracellular space] + H+ [extracellular space] <-> glycine betaine [cytosol] + H+ [cytosol]. Glycine betaine transport via proton symport, reversible, encoded by BMWSH_RS18455.
- ATP [cytosol] + Glycerol 3-phosphate [extracellular space] + H2O [cytosol] -> ADP [cytosol] + Glycerol 3-phosphate [cytosol] + H+ [cytosol] + phosphate [cytosol]. sn-Glycerol 3-phosphate transport via ABC system (EC 3.6.3.20), encoded by BMWSH_RS22790 or BMWSH_RS22795 or BMWSH_RS22800.
- ATP [cytosol] + Gly-Cys [extracellular space] + H2O [cytosol] -> ADP [cytosol] + Gly-Cys [cytosol] + H+ [cytosol] + phosphate [cytosol]. Gly-Cys ABC transporter, encoded by (BMWSH_RS21585 or BMWSH_RS21635 or BMWSH_RS17855 or BMWSH_RS16335) or (BMWSH_RS21620 or BMWSH_RS21595) or (BMWSH_RS21590 or BMWSH_RS16340 or BMWSH_RS21640 or BMWSH_RS17875) or (BMWSH_RS21630 or BMWSH_RS17870 or BMWSH_RS07070 or BMWSH_RS22575 or BMWSH_RS21605 or BMWSH_RS11475).
- Glycerol [cytosol] <-> Glycerol [extracellular space]. Glycerol Transport via Channel, no gene assigned.
- ATP [cytosol] + Glycyl-L-glutamine [extracellular space] + H2O [cytosol] -> ADP [cytosol] + Glycyl-L-glutamine [cytosol] + H+ [cytosol] + phosphate [cytosol]. Glycyl-L-glutamine transport via ABC system, encoded by (BMWSH_RS21635 or BMWSH_RS21585 or BMWSH_RS17855 or BMWSH_RS16335) or (BMWSH_RS21620 or BMWSH_RS21595) or (BMWSH_RS21640 or BMWSH_RS21590 or BMWSH_RS16340 or BMWSH_RS17875) or (BMWSH_RS21605 or BMWSH_RS11475 or BMWSH_RS22575 or BMWSH_RS07070 or BMWSH_RS17870 or BMWSH_RS21630).
- ATP [cytosol] + Glycyl-L-glutamate [extracellular space] + H2O [cytosol] -> ADP [cytosol] + Glycyl-L-glutamate [cytosol] + H+ [cytosol] + phosphate [cytosol]. Glycyl-L-glutamate transport via ABC system, encoded by (BMWSH_RS16335 or BMWSH_RS21635 or BMWSH_RS21585 or BMWSH_RS17855) or (BMWSH_RS21595 or BMWSH_RS21620) or (BMWSH_RS21640 or BMWSH_RS16340 or BMWSH_RS21590 or BMWSH_RS17875) or (BMWSH_RS21630 or BMWSH_RS07070 or BMWSH_RS17870 or BMWSH_RS22575 or BMWSH_RS11475 or BMWSH_RS21605).
- Glycylleucine [extracellular space] + H+ [extracellular space] -> Glycylleucine [cytosol] + H+ [cytosol]. Transport of Glycylleucine by the Apical Pept1 Amino Acid Transporters, encoded by (BMWSH_RS16335 or BMWSH_RS21585 or BMWSH_RS21635 or BMWSH_RS17855) or (BMWSH_RS21595 or BMWSH_RS21620) or (BMWSH_RS21590 or BMWSH_RS16340 or BMWSH_RS21640 or BMWSH_RS17875) or (BMWSH_RS07070 or BMWSH_RS17870 or BMWSH_RS22575 or BMWSH_RS21605 or BMWSH_RS11475 or BMWSH_RS21630).
- ATP [cytosol] + Glycyl-L-methionine [extracellular space] + H2O [cytosol] -> ADP [cytosol] + Glycyl-L-methionine [cytosol] + H+ [cytosol] + phosphate [cytosol]. Glycyl-L-methionine transport via ABC system, encoded by (BMWSH_RS16335 or BMWSH_RS21585 or BMWSH_RS21635 or BMWSH_RS17855) or (BMWSH_RS21620 or BMWSH_RS21595) or (BMWSH_RS16340 or BMWSH_RS21590 or BMWSH_RS21640 or BMWSH_RS17875) or (BMWSH_RS21630 or BMWSH_RS21605 or BMWSH_RS11475 or BMWSH_RS22575 or BMWSH_RS07070 or BMWSH_RS17870).
- ATP [cytosol] + Glycylphenylalanine [extracellular space] + H2O [cytosol] -> ADP [cytosol] + Glycylphenylalanine [cytosol] + H+ [cytosol] + phosphate [cytosol]. Glycyl-L-phenylalanine transport via ABC system, encoded by (BMWSH_RS16335 or BMWSH_RS17855 or BMWSH_RS21635 or BMWSH_RS21585) or (BMWSH_RS21620 or BMWSH_RS21595) or (BMWSH_RS16340 or BMWSH_RS21590 or BMWSH_RS21640 or BMWSH_RS17875) or (BMWSH_RS21630 or BMWSH_RS22575 or BMWSH_RS21605 or BMWSH_RS11475 or BMWSH_RS07070 or BMWSH_RS17870).
- ATP [cytosol] + Glycylproline [extracellular space] + H2O [cytosol] -> ADP [cytosol] + Glycylproline [cytosol] + H+ [cytosol] + phosphate [cytosol]. Glycyl-L-proline transport via ABC system, encoded by (BMWSH_RS16335 or BMWSH_RS17855 or BMWSH_RS21585 or BMWSH_RS21635) or (BMWSH_RS21595 or BMWSH_RS21620) or (BMWSH_RS21640 or BMWSH_RS16340 or BMWSH_RS21590 or BMWSH_RS17875) or (BMWSH_RS07070 or BMWSH_RS17870 or BMWSH_RS21605 or BMWSH_RS11475 or BMWSH_RS22575 or BMWSH_RS21630).

Subsystem: Transport, extracellular